Vesicle trafficking > endocytic trafficking > ESCRT-mediated sorting > ESCRT-III complex > associated component FREE1
Lonicera japonica, MapMan bin assignment (PLAZA 5.0)

Identifier: 22.4.1.3.7
Parent bin: Vesicle trafficking > endocytic trafficking > ESCRT-mediated sorting > ESCRT-III complex

Genes assigned to this bin (2):
- Lj4C20G11
- Lj4A223T32
